# Other glycan degradation - Cronobacter universalis
KEGG pathway cui00511
Organism: Cronobacter universalis (Prokaryotes > Bacteria > Enterobacteria > Cronobacter)
Projected from a reference pathway through KEGG orthologs, so not all of it need apply to this organism.
Only part of this genome's gene assignments is listed here.
Class: Metabolism > Glycan biosynthesis and metabolism

Genes
  lacZ (AFK65_04420): beta-D-galactosidase [K01190; EC 3.2.1.23]
  AFK65_05955: beta-N-acetylhexosaminidase [K12373; EC 3.2.1.52]
